Pseudomonas syringae CC1557
===========================

Carbohydrate-active enzymes of this genome, by CAZy family (locus or protein name [GenBank protein]).
Taxonomy ID: 1357279
Lineage: cellular organisms; Bacteria; Pseudomonadati; Pseudomonadota; Gammaproteobacteria; Pseudomonadales; Pseudomonadaceae; Pseudomonas; Pseudomonas syringae group; Pseudomonas syringae group genomosp. 1; Pseudomonas syringae
Glycoside Hydrolases (GH) in 43 proteins; GlycosylTransferases (GT) in 37 proteins; Polysaccharide Lyases (PL) in 7 proteins; Carbohydrate Esterases (CE) in 2 proteins; Carbohydrate-Binding Modules (CBM) in 8 proteins

GH3 (5): N018_05185 [AHG39669.1]; N018_16465 [AHG41707.1]; N018_11360 [AHG40810.1]; N018_15835 [AHG41588.1]; N018_17370 [AHG41882.1]
GH8 (1): N018_21240 [AHG42611.1]
GH10 (1): N018_03185 [AHG39303.1]
GH13 (5): N018_14825 [AHG41395.1]; N018_14830 [AHG41396.1]; N018_13550 [AHG41173.1]; N018_11580 [AHG40850.1]; N018_10220 [AHG43543.1]
GH15 (2): N018_10685 [AHG40686.1]; N018_11625 [AHG40859.1]
GH19 (3): N018_02810 [AHG39237.1]; N018_05540 [AHG39735.1]; N018_13400 [AHG41146.1]
GH23 (5): N018_09575 [AHG40483.1]; N018_15250 [AHG41473.1]; N018_16535 [AHG41720.1]; N018_19350 [AHG42255.1]; N018_19710 [AHG42324.1]
GH23+CBM50+CBM50+CBM50 (1): N018_17475 [AHG41903.1]
GH32 (1): N018_21880 [AHG42729.1]
GH33 (1): N018_07945 [AHG40180.1]
GH39 (1): N018_16590 [AHG41731.1]
GH68 (2): N018_21915 [AHG42734.1]; N018_09840 [AHG40531.1]
GH73 (1): N018_08165 [AHG40219.1]
GH77 (1): N018_11585 [AHG40851.1]
GH102 (1): N018_21260 [AHG42615.1]
GH103 (2): N018_22615 [AHG42858.1]; N018_22585 [AHG42852.1]
GH128 (1): N018_11375 [AHG40813.1]
GH186 (2): N018_25680 (MdoD) [AHG43437.1]; N018_23885 [AHG43106.1]
GHnc (4): N018_25910 [AHG43710.1]; N018_26160 [AHG43760.1]; N018_18025 [AHG42005.1]; N018_22610 [AHG42857.1]
GT2 (11): N018_21250 [AHG42613.1]; N018_10020 [AHG40565.1]; N018_02070 [AHG39094.1]; N018_23880 [AHG43105.1]; N018_20360 [AHG42450.1]; N018_08185 [AHG40223.1]; N018_13800 [AHG41221.1]; N018_19920 [AHG42363.1]; N018_20970 [AHG42567.1]; N018_21005 [AHG42574.1]; N018_21070 [AHG42582.1]
GT2+GT2 (2): N018_08180 [AHG40222.1]; N018_20990 [AHG42571.1]
GT4 (6): N018_16585 [AHG41730.1]; N018_16600 [AHG41733.1]; N018_23450 [AHG43021.1]; N018_16595 [AHG41732.1]; N018_20625 [AHG42499.1]; N018_23485 [AHG43028.1]
GT5 (1): N018_11595 [AHG40853.1]
GT9 (2): N018_23490 [AHG43029.1]; N018_23495 [AHG43030.1]
GT19 (1): N018_18925 [AHG42170.1]
GT28 (1): N018_04705 [AHG39578.1]
GT30 (1): N018_23385 [AHG43008.1]
GT35 (1): N018_23900 [AHG43109.1]
GT51 (4): N018_22735 [AHG42882.1]; N018_01740 [AHG39035.1]; N018_21480 [AHG42654.1]; N018_01905 [AHG39068.1]
GT73 (1): N018_14800 [AHG41390.1]
GT83 (1): N018_13785 [AHG41218.1]
GT104 (1): N018_07280 [AHG40062.1]
GT119 (2): N018_04700 [AHG39577.1]; N018_22620 [AHG42859.1]
GTnc (2): N018_11550 [AHG40844.1]; N018_15075 (fragment) [AHG41442.1]
PL1 (2): N018_05225 [AHG39677.1]; N018_06330 [AHG39880.1]
PL3 (1): N018_19730 [AHG42327.1]
PL5 (1): N018_20390 (AlgL) [AHG42456.1]
PL7 (2): N018_23555 [AHG43042.1]; N018_16990 [AHG41808.1]
PL9 (1): N018_21405 [AHG42644.1]
CE4 (1): N018_17230 [AHG41855.1]
CE11 (1): N018_04735 (LpxC) [AHG39584.1]
CBM48+GH13 (3): N018_11570 [AHG40848.1]; N018_14820 [AHG41394.1]; N018_11590 [AHG40852.1]
CBM50 (4): N018_24965 [AHG43306.1]; N018_00085 [AHG38716.1]; N018_18840 [AHG42153.1]; N018_23245 [AHG42980.1]